EMBL GEMs Azohydromonas australica DSM 1124: Fatty acid activation
Organism: Azohydromonas australica DSM 1124
6 reactions and 4 genes.
The model file names no subsystems; reactions are grouped by the subsystem or pathway that their identifiers have in BiGG, VMH, KEGG or MetaCyc, so a group may be only a fragment of its pathway.

1. Fatty acid  CoA ligase  hexadecanoate (FACOAL160), EC 6.2.1.3
   ATP + Coenzyme A + Hexadecanoate (n-C16:0) => AMP + Palmitoyl-CoA (n-C16:0CoA) + Diphosphate  (cytosol)
   Genes: WP_028998559.1 or WP_029002270.1 or WP_084150534.1 or WP_084150996.1

2. Fatty acid  CoA ligase  hexadecenoate (FACOAL161)
   ATP + Coenzyme A + Hexadecenoate (n-C16:1) => AMP + Hexadecenoyl-CoA (n-C16:1CoA) + Diphosphate  (cytosol)
   Genes: WP_028998559.1 or WP_029002270.1 or WP_084150534.1

3. Fatty acid  CoA ligase  octadecanoate (FACOAL180), EC 6.2.1.3
   ATP + Coenzyme A + Octadecanoate (n-C18:0) => AMP + Diphosphate + Stearoyl-CoA (n-C18:0CoA)  (cytosol)
   Genes: WP_084150534.1

4. Fatty acid  CoA ligase  octadecenoate (FACOAL181)
   ATP + Coenzyme A + Octadecenoate (n-C18:1) => AMP + Octadecenoyl-CoA (n-C18:1CoA) + Diphosphate  (cytosol)
   Genes: WP_028998559.1 or WP_029002270.1 or WP_084150534.1

5. Fatty-acid--CoA ligase (FACOAL200)
   ATP + Coenzyme A + Arachidic acid => AMP + Diphosphate + Arachidyl coenzyme A  (cytosol)
   Genes: WP_084150534.1

6. Fatty-acid--CoA ligase (octanoate) (FACOAL80), EC 6.2.1.3
   ATP + Coenzyme A + Octanoate (n-C8:0) => AMP + Octanoyl-CoA (n-C8:0CoA) + Diphosphate  (cytosol)
   Genes: WP_084150534.1

Genes: WP_028998559.1, WP_029002270.1, WP_084150534.1, WP_084150996.1